Pathway: Porphyrin metabolism - Methylobacterium aquaticum
KEGG pathway maqu00860
Organism: Methylobacterium aquaticum (Prokaryotes > Bacteria > Alphaproteobacteria > Methylobacterium)
The steps and any description are KEGG's general ones. This genome's genes are matched to them by orthology.
Class: Metabolism > Metabolism of cofactors and vitamins

[Cobalamin biosynthesis, cobyrinate a,c-diamide => cobalamin (module M00122, complete in this genome)]
Step 1: Cob(II)yrinate a,c diamide => Adenosyl cobyrinate a,c diamide. 2 ATP + 2 Cob(II)yrinate a,c diamide + [Reduced NADPH---hemoprotein reductase] <=> 2 Triphosphate + 2 Adenosyl cobyrinate a,c diamide + [Oxidized NADPH---hemoprotein reductase] (R12184, EC 2.5.1.17). Catalysed by cob(I)alamin adenosyltransferase: meaD (Maq22A_c25985); cob(I)alamin adenosyltransferase: btuR (Maq22A_c09390).
Step 2: Adenosyl cobyrinate a,c diamide => Adenosyl cobyrinate hexaamide. Adenosyl cobyrinate a,c diamide + 4 L-Glutamine + 4 ATP + 4 H2O <=> Adenosyl cobyrinate hexaamide + 4 L-Glutamate + 4 Orthophosphate + 4 ADP (R05225, EC 6.3.5.10). Catalysed by adenosylcobyric acid synthase: cobQ (Maq22A_1p37770).
Step 3: Adenosyl cobyrinate hexaamide => Adenosyl cobinamide. ATP + Adenosyl cobyrinate hexaamide + (R)-1-Aminopropan-2-ol <=> ADP + Orthophosphate + Adenosyl cobinamide (R07302, EC 6.3.1.10). Catalysed by cobalamin biosynthesis protein CobC: hisC (Maq22A_c12110); adenosylcobinamide-phosphate synthase: cbiB (Maq22A_c12105).
Step 4: Adenosyl cobinamide => Adenosyl cobinamide phosphate. Adenosyl cobinamide + ATP <=> Adenosyl cobinamide phosphate + ADP (R05221, EC 2.7.1.156). Catalysed by adenosylcobinamide kinase / adenosylcobinamide-phosphate guanylyltransferase: cobU (Maq22A_c09395). Alternatively: Adenosyl cobinamide + GTP <=> Adenosyl cobinamide phosphate + GDP (R06558, EC 2.7.1.156). Catalysed by adenosylcobinamide kinase / adenosylcobinamide-phosphate guanylyltransferase: cobU.
Alternative to steps 3-4: Adenosyl cobyrinate hexaamide => Adenosyl cobinamide phosphate. Adenosyl cobyrinate hexaamide + D-1-Aminopropan-2-ol O-phosphate + ATP <=> Adenosyl cobinamide phosphate + ADP + Orthophosphate (R06529, EC 6.3.1.10). Catalysed by cobalamin biosynthesis protein CobC: hisC; adenosylcobinamide-phosphate synthase: cbiB.
Step 5: Adenosyl cobinamide phosphate => Adenosine-GDP-cobinamide. Adenosyl cobinamide phosphate + GTP <=> Adenosine-GDP-cobinamide + Diphosphate (R05222, EC 2.7.7.62). Catalysed by adenosylcobinamide kinase / adenosylcobinamide-phosphate guanylyltransferase: cobU.
Step 6: New starting compound: Dimethylbenzimidazole => N1-(5-Phospho-alpha-D-ribosyl)-5,6-dimethylbenzimidazole. Nicotinate D-ribonucleotide + Dimethylbenzimidazole <=> Nicotinate + N1-(5-Phospho-alpha-D-ribosyl)-5,6-dimethylbenzimidazole + H+ (R04148, EC 2.4.2.21). Catalysed by nicotinate-nucleotide--dimethylbenzimidazole phosphoribosyltransferase: cobT (Maq22A_1p32625).
Step 7: N1-(5-Phospho-alpha-D-ribosyl)-5,6-dimethylbenzimidazole => alpha-Ribazole. N1-(5-Phospho-alpha-D-ribosyl)-5,6-dimethylbenzimidazole + H2O <=> alpha-Ribazole + Orthophosphate (R04594, EC 3.1.3.73). Catalysed by alpha-ribazole phosphatase: gpmB (Maq22A_c23855).
Step 8: Adenosine-GDP-cobinamide + alpha-Ribazole => Cobamide coenzyme. Cobamide coenzyme + GMP <=> Adenosine-GDP-cobinamide + alpha-Ribazole (R05223, EC 2.7.8.26). Catalysed by adenosylcobinamide-GDP ribazoletransferase: cobS (Maq22A_1p32620).

[Cobalamin biosynthesis, anaerobic, uroporphyrinogen III => sirohydrochlorin => cobyrinate a,c-diamide (module M00924, partly present)]
Step 1: Uroporphyrinogen III => Precorrin 2. 2 S-Adenosyl-L-methionine + Uroporphyrinogen III <=> 2 S-Adenosyl-L-homocysteine + Precorrin 2 (R03194, EC 2.1.1.107). Catalysed by uroporphyrin-III C-methyltransferase / precorrin-2 dehydrogenase / sirohydrochlorin ferrochelatase: cysG (Maq22A_c03285).
Step 2: Precorrin 2 => Sirohydrochlorin. Precorrin 2 + NAD+ <=> Sirohydrochlorin + NADH + H+ (R03947, EC 1.3.1.76). Catalysed by uroporphyrin-III C-methyltransferase / precorrin-2 dehydrogenase / sirohydrochlorin ferrochelatase: cysG.
Step 3: Sirohydrochlorin => Cobalt-sirohydrochlorin. Reaction R05807. No gene is listed for this step.
Step 4: Cobalt-sirohydrochlorin => Cobalt-factor III. Cobalt-sirohydrochlorin + S-Adenosyl-L-methionine <=> Cobalt-factor III + S-Adenosyl-L-homocysteine (R05808, EC 2.1.1.151). Catalysed by precorrin-2/cobalt-factor-2 C20-methyltransferase: cobF (Maq22A_c09440).
Step 5: Cobalt-factor III => Cobalt-precorrin 4. S-Adenosyl-L-methionine + Cobalt-factor III + Reduced acceptor <=> S-Adenosyl-L-homocysteine + Cobalt-precorrin 4 + Acceptor (R11580, EC 2.1.1.272). Catalysed by precorrin-3B C17-methyltransferase / cobalt-factor III methyltransferase: cobJ (Maq22A_c09445).
Step 6: Cobalt-precorrin 4 => Cobalt-precorrin 5A. Cobalt-precorrin 4 + S-Adenosyl-L-methionine <=> Cobalt-precorrin 5A + S-Adenosyl-L-homocysteine (R05810, EC 2.1.1.271). Catalysed by precorrin-4/cobalt-precorrin-4 C11-methyltransferase: cobM (Maq22A_c09465).
Step 7: Cobalt-precorrin 5A => Cobalt-precorrin 5B. Cobalt-precorrin 5A + H2O <=> Cobalt-precorrin 5B + Acetaldehyde (R07772, EC 3.7.1.12). Catalysed by cobalt-precorrin 5A hydrolase: Maq22A_c09460.
Step 8: Cobalt-precorrin 5B => Cobalt-precorrin 6. Cobalt-precorrin 5B + S-Adenosyl-L-methionine <=> Cobalt-precorrin 6 + S-Adenosyl-L-homocysteine (R07773, EC 2.1.1.195). Catalysed by cobalt-precorrin-5B (C1)-methyltransferase: cbiD (Maq22A_c09480).
Step 9: Cobalt-precorrin 6 => Cobalt-dihydro-precorrin 6. Cobalt-precorrin 6 + NADH + H+ <=> Cobalt-dihydro-precorrin 6 + NAD+ (R05812, EC 1.3.1.106). Catalysed by precorrin-6A/cobalt-precorrin-6A reductase: cobK (Maq22A_c09450).
Step 10: Cobalt-dihydro-precorrin 6 => Cobalt-precorrin 7. Cobalt-dihydro-precorrin 6 + S-Adenosyl-L-methionine <=> Cobalt-precorrin 7 + S-Adenosyl-L-homocysteine + CO2 (R07774, EC 2.1.1.196). Catalysed by precorrin-6B C5,15-methyltransferase / cobalt-precorrin-6B C5,C15-methyltransferase: cobL (Maq22A_c09455).
Step 11: Cobalt-precorrin 7 => Cobalt-precorrin 8. Cobalt-precorrin 7 + S-Adenosyl-L-methionine <=> Cobalt-precorrin 8 + S-Adenosyl-L-homocysteine (R07775, EC 2.1.1.289). Catalysed by precorrin-6B C5,15-methyltransferase / cobalt-precorrin-6B C5,C15-methyltransferase: cobL.
Step 12: Cobalt-precorrin 8 <=> Cobyrinate (R05814, EC 5.4.99.60). Catalysed by precorrin-8X/cobalt-precorrin-8 methylmutase: cobH (Maq22A_c09435).
Step 13: Cobyrinate => Cob(II)yrinate a,c diamide. Cobyrinate + 2 L-Glutamine + 2 ATP + 2 H2O <=> Cob(II)yrinate a,c diamide + 2 L-Glutamate + 2 ADP + 2 Orthophosphate (R05815, EC 6.3.5.11). Catalysed by cobyrinic acid a,c-diamide synthase: cobB (Maq22A_c09485).

[Cobalamin biosynthesis, aerobic, uroporphyrinogen III => precorrin 2 => cobyrinate a,c-diamide (module M00925, partly present)]
Step 1: Uroporphyrinogen III => Precorrin 2. Reaction R03194 (cysG), as in step 1 of module M00924.
Step 2: Precorrin 2 => Precorrin 3A. S-Adenosyl-L-methionine + Precorrin 2 <=> S-Adenosyl-L-homocysteine + Precorrin 3A + H+ (R03948, EC 2.1.1.130). Catalysed by precorrin-2/cobalt-factor-2 C20-methyltransferase: cobF.
Step 3: Precorrin 3A => Precorrin 3B. Precorrin 3A + Oxygen + NADH + H+ <=> Precorrin 3B + NAD+ + H2O (R05217, EC 1.14.13.83). Catalysed by precorrin-3B synthase: cysI (Maq22A_c09430).
Step 4: Precorrin 3B => Precorrin 4. S-Adenosyl-L-methionine + Precorrin 3B <=> S-Adenosyl-L-homocysteine + Precorrin 4 (R05180, EC 2.1.1.131). Catalysed by precorrin-3B C17-methyltransferase / cobalt-factor III methyltransferase: cobJ.
Step 5: Precorrin 4 => Precorrin 5. S-Adenosyl-L-methionine + Precorrin 4 <=> S-Adenosyl-L-homocysteine + Precorrin 5 (R05181, EC 2.1.1.133). Catalysed by precorrin-4/cobalt-precorrin-4 C11-methyltransferase: cobM.
Step 6: Precorrin 5 => Precorrin 6X. Reaction R05219. No gene is listed for this step.
Step 7: Precorrin 6X => Precorrin 6Y. Precorrin 6Y + NADP+ <=> Precorrin 6X + NADPH + H+ (R05150, EC 1.3.1.54). Catalysed by precorrin-6A/cobalt-precorrin-6A reductase: cobK.
Step 8: Precorrin 6Y => Precorrin 8X. 2 S-Adenosyl-L-methionine + Precorrin 6Y <=> 2 S-Adenosyl-L-homocysteine + Precorrin 8X + CO2 (R05149, EC 2.1.1.132). Catalysed by precorrin-6B C5,15-methyltransferase / cobalt-precorrin-6B C5,C15-methyltransferase: cobL.
Step 9: Precorrin 8X <=> Hydrogenobyrinate (R05177, EC 5.4.99.61). Catalysed by precorrin-8X/cobalt-precorrin-8 methylmutase: cobH.
Step 10: Hydrogenobyrinate => Hydrogenobyrinate a,c diamide. Hydrogenobyrinate + 2 L-Glutamine + 2 ATP + 2 H2O <=> Hydrogenobyrinate a,c diamide + 2 Orthophosphate + 2 L-Glutamate + 2 ADP (R05224, EC 6.3.5.9). Catalysed by cobyrinic acid a,c-diamide synthase: cobB.
Step 11: Hydrogenobyrinate a,c diamide => Cob(II)yrinate a,c diamide. Hydrogenobyrinate a,c diamide + Cobalt ion + ATP + H2O <=> Cob(II)yrinate a,c diamide + Orthophosphate + ADP + H+ (R05227, EC 6.6.1.2). Catalysed by cobaltochelatase CobN: cobN (Maq22A_c09425); cobaltochelatase CobS: Maq22A_c25575; cobaltochelatase CobT: cobT (Maq22A_c25585).

[Heme biosynthesis, plants and bacteria, glutamate => heme (module M00121, partly present)]
Step 1: L-Glutamate => L-Glutamyl-tRNA(Glu). tRNA(Glu) + L-Glutamate + ATP <=> L-Glutamyl-tRNA(Glu) + Diphosphate + AMP (R05578, EC 6.1.1.17). Catalysed by glutamyl-tRNA synthetase: glnS (Maq22A_c02120), glnS (Maq22A_c13005).
Step 2: L-Glutamyl-tRNA(Glu) => (S)-4-Amino-5-oxopentanoate. Reaction R04109. No gene is listed for this step.
Step 3: (S)-4-Amino-5-oxopentanoate => 5-Aminolevulinate. Reaction R02272. No gene is listed for this step.
Step 4: 5-Aminolevulinate => Porphobilinogen. 2 5-Aminolevulinate <=> Porphobilinogen + 2 H2O (R00036, EC 4.2.1.24). Catalysed by porphobilinogen synthase: hemB (Maq22A_1p30770).
Step 5: Porphobilinogen => Hydroxymethylbilane. 4 Porphobilinogen + H2O <=> Hydroxymethylbilane + 4 Ammonia (R00084, EC 2.5.1.61). Catalysed by hydroxymethylbilane synthase: hemC (Maq22A_c12240).
Step 6: Hydroxymethylbilane => Uroporphyrinogen III. Hydroxymethylbilane <=> Uroporphyrinogen III + H2O (R03165, EC 4.2.1.75). Catalysed by uroporphyrinogen-III synthase: Maq22A_c08085.
Step 7: Uroporphyrinogen III => Coproporphyrinogen III. Uroporphyrinogen III <=> Coproporphyrinogen III + 4 CO2 (R03197, EC 4.1.1.37). Catalysed by uroporphyrinogen decarboxylase: hemE (Maq22A_c00580).
Step 8: Coproporphyrinogen III => Protoporphyrinogen IX. Coproporphyrinogen III + Oxygen <=> Protoporphyrinogen IX + 2 CO2 + 2 H2O (R03220, EC 1.3.3.3). Catalysed by coproporphyrinogen III oxidase: hemF (Maq22A_c09115). Alternatively: Coproporphyrinogen III + 2 S-Adenosyl-L-methionine <=> Protoporphyrinogen IX + 2 CO2 + 2 L-Methionine + 2 5'-Deoxyadenosine (R06895, EC 1.3.98.3). Catalysed by oxygen-independent coproporphyrinogen III oxidase: hemN (Maq22A_1p31450), hemN (Maq22A_1p35040).
Step 9: Protoporphyrinogen IX => Protoporphyrin. Protoporphyrinogen IX + 3 Acceptor <=> Protoporphyrin + 3 Reduced acceptor (R12605, EC 1.3.99.-). Catalysed by protoporphyrinogen IX oxidase: Maq22A_c00585.
Step 10: Protoporphyrin => Heme. Protoporphyrin + Fe2+ <=> Heme + 2 H+ (R00310, EC 4.98.1.1). Catalysed by protoporphyrin/coproporphyrin ferrochelatase: hemH (Maq22A_1p32650).

[Further reactions]
Coproporphyrin III => Fe-coproporphyrin III. Fe-coproporphyrin III + 2 H+ <=> Coproporphyrin III + Fe2+ (R11329, EC 4.99.1.9). Catalysed by protoporphyrin/coproporphyrin ferrochelatase: hemH.
Glycine => 5-Aminolevulinate. Succinyl-CoA + Glycine <=> 5-Aminolevulinate + CoA + CO2 (R00830, EC 2.3.1.37). Catalysed by 5-aminolevulinate synthase: bioF (Maq22A_c01740).
Sirohydrochlorin => Siroheme. Siroheme + 2 H+ <=> Fe2+ + Sirohydrochlorin (R02864, EC 4.99.1.4). Catalysed by uroporphyrin-III C-methyltransferase / precorrin-2 dehydrogenase / sirohydrochlorin ferrochelatase: cysG.
Cob(I)yrinate a,c diamide => Adenosyl cobyrinate a,c diamide. Cob(I)yrinate a,c diamide + ATP <=> Adenosyl cobyrinate a,c diamide + Triphosphate (R05220, EC 2.5.1.17). Catalysed by cob(I)alamin adenosyltransferase: meaD; cob(I)alamin adenosyltransferase: btuR.
Uroporphyrinogen I => Coproporphyrinogen I. Uroporphyrinogen I <=> Coproporphyrinogen I + 4 CO2 (R04972, EC 4.1.1.37). Catalysed by uroporphyrinogen decarboxylase: hemE.
Protoporphyrin => Magnesium protoporphyrin. ATP + Protoporphyrin + Magnesium cation + H2O <=> ADP + Orthophosphate + Magnesium protoporphyrin + 2 H+ (R03877, EC 6.6.1.1). Catalysed by magnesium chelatase subunit H: cobN (Maq22A_c01690); magnesium chelatase subunit D: Maq22A_c01750; magnesium chelatase subunit I: chlI (Maq22A_c01745).
Magnesium protoporphyrin => Magnesium protoporphyrin monomethyl ester. S-Adenosyl-L-methionine + Magnesium protoporphyrin <=> S-Adenosyl-L-homocysteine + Magnesium protoporphyrin monomethyl ester (R04237, EC 2.1.1.11). Catalysed by magnesium-protoporphyrin O-methyltransferase: ubiG (Maq22A_c01700).
Magnesium protoporphyrin monomethyl ester => 13(1)-Hydroxy-magnesium-protoporphyrin IX 13-monomethyl ester. Magnesium protoporphyrin monomethyl ester + NADPH + H+ + Oxygen <=> 13(1)-Hydroxy-magnesium-protoporphyrin IX 13-monomethyl ester + NADP+ + H2O (R06265, EC 1.14.13.81). Catalysed by magnesium-protoporphyrin IX monomethyl ester (oxidative) cyclase: Maq22A_c01730.
13(1)-Hydroxy-magnesium-protoporphyrin IX 13-monomethyl ester => 13(1)-Oxo-magnesium-protoporphyrin IX 13-monomethyl ester. 13(1)-Hydroxy-magnesium-protoporphyrin IX 13-monomethyl ester + NADPH + H+ + Oxygen <=> 13(1)-Oxo-magnesium-protoporphyrin IX 13-monomethyl ester + NADP+ + 2 H2O (R06266, EC 1.14.13.81). Catalysed by magnesium-protoporphyrin IX monomethyl ester (oxidative) cyclase: Maq22A_c01730.
13(1)-Oxo-magnesium-protoporphyrin IX 13-monomethyl ester => Divinylprotochlorophyllide. 13(1)-Oxo-magnesium-protoporphyrin IX 13-monomethyl ester + NADPH + H+ + Oxygen <=> Divinylprotochlorophyllide + NADP+ + 2 H2O (R06267, EC 1.14.13.81). Catalysed by magnesium-protoporphyrin IX monomethyl ester (oxidative) cyclase: Maq22A_c01730.
Chlorophyllide => Chlorophyll a. Chlorophyllide + Phytyl diphosphate <=> Chlorophyll a + Diphosphate (R06284, EC 2.5.1.62). Catalysed by chlorophyll/bacteriochlorophyll a synthase: ubiA (Maq22A_c01660).
Chlorophyllide => 3-Vinylbacteriochlorophyllide a. Chlorophyllide + 2 Reduced ferredoxin + ATP + H2O + 2 H+ <=> 3-Vinylbacteriochlorophyllide a + 2 Oxidized ferredoxin + ADP + Orthophosphate (R09053, EC 1.3.7.15). Catalysed by 3,8-divinyl chlorophyllide a/chlorophyllide a reductase subunit X: nifH (Maq22A_1p32545); 3,8-divinyl chlorophyllide a/chlorophyllide a reductase subunit Y: Maq22A_1p32550; 3,8-divinyl chlorophyllide a/chlorophyllide a reductase subunit Z: nifD (Maq22A_1p32555).
3-Vinylbacteriochlorophyllide a => 3-Hydroxyethylbacteriochlorophyllide a. 3-Vinylbacteriochlorophyllide a + H2O <=> 3-Hydroxyethylbacteriochlorophyllide a (R09054, EC 4.2.1.165). Catalysed by 3-vinyl bacteriochlorophyllide hydratase: Maq22A_c01675.
Bacteriochlorophyllide b => Geranylgeranyl bacteriochlorophyllide b. Bacteriochlorophyllide b + Geranylgeranyl diphosphate <=> Geranylgeranyl bacteriochlorophyllide b + Diphosphate (R11517, EC 2.5.1.133). Catalysed by chlorophyll/bacteriochlorophyll a synthase: ubiA.
Geranylgeranyl bacteriochlorophyllide b => Bacteriochlorophyll b. Geranylgeranyl bacteriochlorophyllide b + 3 NADPH + 3 H+ <=> Bacteriochlorophyll b + 3 NADP+ (R11518, EC 1.3.1.111). Catalysed by geranylgeranyl diphosphate/geranylgeranyl-bacteriochlorophyllide a reductase: fixC (Maq22A_c01650).
Bacteriochlorophyllide a => Geranylgeranyl bacteriochlorophyllide a. Geranylgeranyl diphosphate + Bacteriochlorophyllide a <=> Geranylgeranyl bacteriochlorophyllide a + Diphosphate (R11514, EC 2.5.1.133). Catalysed by chlorophyll/bacteriochlorophyll a synthase: ubiA.
Geranylgeranyl bacteriochlorophyllide a => Bacteriochlorophyll a. Bacteriochlorophyll a + 3 NADP+ <=> Geranylgeranyl bacteriochlorophyllide a + 3 NADPH + 3 H+ (R11226, EC 1.3.1.111). Catalysed by geranylgeranyl diphosphate/geranylgeranyl-bacteriochlorophyllide a reductase: fixC.
Chlorophyllide => 3-Hydroxyethylchlorophyllide a. Chlorophyllide + H2O <=> 3-Hydroxyethylchlorophyllide a (R09059, EC 4.2.1.165). Catalysed by 3-vinyl bacteriochlorophyllide hydratase: Maq22A_c01675.
3-Hydroxyethylchlorophyllide a => 3-Hydroxyethylbacteriochlorophyllide a. 3-Hydroxyethylchlorophyllide a + 2 Reduced ferredoxin + ATP + H2O + 2 H+ <=> 3-Hydroxyethylbacteriochlorophyllide a + 2 Oxidized ferredoxin + ADP + Orthophosphate (R09060, EC 1.3.7.15). Catalysed by 3,8-divinyl chlorophyllide a/chlorophyllide a reductase subunit X: nifH; 3,8-divinyl chlorophyllide a/chlorophyllide a reductase subunit Y: Maq22A_1p32550; 3,8-divinyl chlorophyllide a/chlorophyllide a reductase subunit Z: nifD.
Chlorophyllide b => Chlorophyll b. Chlorophyllide b + Phytyl diphosphate <=> Chlorophyll b + Diphosphate (R09067, EC 2.5.1.62). Catalysed by chlorophyll/bacteriochlorophyll a synthase: ubiA.
Protochlorophyllide => Chlorophyllide. Chlorophyllide + Oxidized ferredoxin + 2 ADP + 2 Orthophosphate <=> Protochlorophyllide + Reduced ferredoxin + 2 ATP + 2 H2O (R06282, EC 1.3.7.7). Catalysed by light-independent protochlorophyllide reductase subunit L: nifH (Maq22A_c01695); light-independent protochlorophyllide reductase subunit N: nifD (Maq22A_c01680); light-independent protochlorophyllide reductase subunit B: nifD (Maq22A_c01685).
Fe2+ => Fe3+. Oxygen + 4 Fe2+ + 4 H+ <=> 4 Fe3+ + 2 H2O (R00078, EC 1.16.3.1). Catalysed by bacterioferritin: bfr (Maq22A_c00180).
Heme => Heme O. Heme + H2O + trans,trans-Farnesyl diphosphate <=> Heme O + Diphosphate (R07411, EC 2.5.1.141). Catalysed by heme o synthase: cyoE (Maq22A_1p32765).
Heme O => Heme A. Heme O + H2O + 2 Acceptor <=> Heme A + 2 Reduced acceptor (R07412, EC 1.17.99.9). Catalysed by heme a synthase: ctaA (Maq22A_c26125).
Heme => Biliverdin-IX-delta + Fe2+. Heme + 3 Reduced acceptor + 3 Oxygen <=> Biliverdin-IX-delta + CO + Fe2+ + 3 Acceptor + 3 H2O (R11816, EC 1.14.99.58). Catalysed by heme oxygenase (biliverdin-IX-beta and delta-forming): hugZ (Maq22A_c03110).
Heme => Biliverdin-IX-beta + Fe2+. Heme + 3 Reduced acceptor + 3 Oxygen <=> Biliverdin-IX-beta + CO + Fe2+ + 3 Acceptor + 3 H2O (R11817, EC 1.14.99.58). Catalysed by heme oxygenase (biliverdin-IX-beta and delta-forming): hugZ.
Cob(I)alamin => Cobamide coenzyme. ATP + Cob(I)alamin <=> Triphosphate + Cobamide coenzyme (R01492, EC 2.5.1.17). Catalysed by cob(I)alamin adenosyltransferase: meaD; cob(I)alamin adenosyltransferase: btuR.
Cobinamide => Adenosyl cobinamide. ATP + Cobinamide <=> Triphosphate + Adenosyl cobinamide (R07268, EC 2.5.1.17). Catalysed by cob(I)alamin adenosyltransferase: meaD; cob(I)alamin adenosyltransferase: btuR.

[Other genes on the map]
[EC:6.6.1.1]
Maq22A_1p32540: 2-desacetyl-2-hydroxyethylbacteriochlorophyllide

[Modules complete in this genome]
Cobalamin biosynthesis, cobyrinate a,c-diamide => cobalamin (M00122)
